Streptomycin biosynthesis - Vogesella sp. XCS3
KEGG pathway vox00521
Organism: Vogesella sp. XCS3 (Prokaryotes > Bacteria > Betaproteobacteria > Vogesella)
Derived from the reference map by orthology, which does not show that the pathway is active here.
Only part of this genome's gene assignments is listed here.
Class: Metabolism > Biosynthesis of other secondary metabolites

Streptomycin is an aminocyclitol-aminoglycoside antibiotic produced by Streptomyces griseus. Streptomycin consists of aminocyclitol (streptidine), 6-deoxyhexose (streptose), and N-methyl-L-glucosamine moieties, which are formed by independent biosynthetic pathways. All of the moieties are derived from D-glucose. The streptidine moiety is synthesized via myo-inositol, which is then oxidized at C-1 and transaminated to give scyllo-inosamine. After phosphorylation, the compound is transamidinated by arginine. The same procedure is repeated at the C-3 position. The streptose moiety is made from D-glucose via a dTDP-glucose pathway. The exact biosynthetic route for the N-methyl-L-glucosamine moiety is unknown, though the biosynthetic gene cluster have been proposed.

## dTDP-L-Rha biosynthesis, Glc-1P => dTDP-L-Rha (module M00793, complete in this genome)
1) D-Glucose 1-phosphate => dTDP-glucose. dTTP + D-Glucose 1-phosphate <=> Diphosphate + dTDP-glucose (R02328, EC 2.7.7.24). Catalysed by glucose-1-phosphate thymidylyltransferase: rfbA (LCH97_11675).
2) dTDP-glucose => dTDP-4-oxo-6-deoxy-D-glucose. dTDP-glucose <=> dTDP-4-oxo-6-deoxy-D-glucose + H2O (R06513, EC 4.2.1.46). Catalysed by dTDP-glucose 4,6-dehydratase: rfbB (LCH97_11685).
3) dTDP-4-oxo-6-deoxy-D-glucose <=> dTDP-4-dehydro-beta-L-rhamnose (R06514, EC 5.1.3.13). Catalysed by dTDP-4-dehydrorhamnose 3,5-epimerase: rfbC (LCH97_11670).
4) dTDP-4-dehydro-beta-L-rhamnose => dTDP-L-rhamnose. dTDP-L-rhamnose + NADP+ <=> dTDP-4-dehydro-beta-L-rhamnose + NADPH + H+ (R02777, EC 1.1.1.133). Catalysed by dTDP-4-dehydrorhamnose reductase: rfbD (LCH97_11680).

## Further reactions
- D-Glucose 1-phosphate <=> D-Glucose 6-phosphate (R08639, EC 5.4.2.2). Catalysed by phosphomannomutase / phosphoglucomutase: LCH97_03415.

## Modules complete in this genome
- dTDP-L-Rha biosynthesis, Glc-1P => dTDP-L-Rha (M00793)
